# Mannose type O-glycan biosynthesis - Pseudonaja textilis (eastern brown snake)
KEGG pathway ptex00515
Organism: Pseudonaja textilis (eastern brown snake) (Eukaryotes > Animals > Reptiles > Squamata)
Derived from the reference map by orthology, which does not show that the pathway is active here.
Class: Metabolism > Glycan biosynthesis and metabolism

## O-glycan biosynthesis, mannose type (core M3) (module M00872, complete in this genome)
1) Dolichyl phosphate D-mannose + [Protein]-L-serine => (Man)1 (Ser/Thr)1. Dolichyl phosphate D-mannose + [Protein]-L-serine <=> Dolichyl phosphate + G13027 (R07620, EC 2.4.1.109). Catalysed by dolichyl-phosphate-mannose-protein mannosyltransferase: POMT2 (113443859), POMT1 (113443932).
2) (Man)1 (Ser/Thr)1 => (GlcNAc)1 (Man)1 (Ser/Thr)1. UDP-N-acetyl-D-glucosamine + G13027 <=> UDP + G13087 (R11407, EC 2.4.1.312). Catalysed by protein O-mannose beta-1,4-N-acetylglucosaminyltransferase: POMGNT2 (113447531).
3) (GlcNAc)1 (Man)1 (Ser/Thr)1 => O-mannose core M3. G13087 + UDP-N-acetyl-D-galactosamine <=> O-mannose core M3 + UDP (R12292, EC 2.4.1.313). Catalysed by beta-1,3-N-acetylgalactosaminyltransferase 2: B3GALNT2 (113439370).
4) O-mannose core M3 => Phospho-core M3. O-mannose core M3 + ATP <=> Phospho-core M3 + ADP (R12293, EC 2.7.1.183). Catalysed by glycoprotein-mannosyl O6-kinase: POMK (113447253).
5) New starting compound: CTP + D-Ribitol 5-phosphate => CDP-ribitol. CTP + D-Ribitol 5-phosphate <=> Diphosphate + CDP-ribitol (R02921, EC 2.7.7.40). Catalysed by D-ribitol-5-phosphate cytidylyltransferase: CRPPA (113440056).
6) CDP-ribitol + Phospho-core M3 => (GalNAc)1 (GlcNAc)1 (Man)1 (Rib-ol)1 (P)2 (Ser/Thr)1. Phospho-core M3 + CDP-ribitol <=> G13093 + CMP (R12294, EC 2.7.8.-). Catalysed by fukutin: FKTN (113448026).
7) (GalNAc)1 (GlcNAc)1 (Man)1 (Rib-ol)1 (P)2 (Ser/Thr)1 => (GalNAc)1 (GlcNAc)1 (Man)1 (Rib-ol)2 (P)3 (Ser/Thr)1. G13093 + CDP-ribitol <=> G13094 + CMP (R12295, EC 2.7.8.-). Catalysed by fukutin-related protein: FKRP (113446054).
8) (GalNAc)1 (GlcNAc)1 (Man)1 (Rib-ol)2 (P)3 (Ser/Thr)1 => (GalNAc)1 (GlcNAc)1 (Man)1 (Rib-ol)2 (Xyl)1 (P)3 (Ser/Thr)1. UDP-D-xylose + G13094 <=> UDP + G13095 (R12244, EC 2.4.2.61). Catalysed by alpha-dystroglycan beta1,4-xylosyltransferase: RXYLT1 (113436062).
9) (GalNAc)1 (GlcNAc)1 (Man)1 (Rib-ol)2 (Xyl)1 (P)3 (Ser/Thr)1 => (GalNAc)1 (GlcA)1 (GlcNAc)1 (Man)1 (Rib-ol)2 (Xyl)1 (P)3 (Ser/Thr)1. G13095 + UDP-D-glucuronate <=> G13096 + UDP (R12296, EC 2.4.1.-). Catalysed by beta-1,4-glucuronyltransferase 1: B4GAT1 (113446713).
10) (GalNAc)1 (GlcA)1 (GlcNAc)1 (Man)1 (Rib-ol)2 (Xyl)1 (P)3 (Ser/Thr)1 => (GalNAc)1 (GlcA)1 (GlcNAc)1 (Man)1 (Rib-ol)2 (Xyl)2 (P)3 (Ser/Thr)1. G13096 + UDP-D-xylose <=> G13097 + UDP (R12297, EC 2.4.2.-). Catalysed by glycosyltransferase-like protein LARGE: LARGE1 (113433116), LARGE2 (113440881).
11) (GalNAc)1 (GlcA)1 (GlcNAc)1 (Man)1 (Rib-ol)2 (Xyl)2 (P)3 (Ser/Thr)1 => (GalNAc)1 (GlcA)2 (GlcNAc)1 (Man)1 (Rib-ol)2 (Xyl)2 (P)3 (Ser/Thr)1. G13097 + UDP-D-glucuronate <=> G13098 + UDP (R12298, EC 2.4.1.-). Catalysed by glycosyltransferase-like protein LARGE: LARGE1, LARGE2.

## Further reactions
  (Man)1 (Ser/Thr)1 => (GlcNAc)1 (Man)1 (Ser/Thr)1. UDP-N-acetyl-D-glucosamine + G13027 <=> UDP + G13026 (R07619, EC 2.4.1.-). Catalysed by beta-1,2-N-acetylglucosaminyltransferase: POMGNT1 (113440577).
  (GlcNAc)1 (Man)1 (Ser/Thr)1 => (GlcNAc)2 (Man)1 (Ser/Thr)1. UDP-N-acetyl-D-glucosamine + G13026 <=> UDP + G13028 (R07621, EC 2.4.1.-). Catalysed by mannosyl alpha-1,6-glycoprotein beta-1,6-N-acetyl-glucosaminyltransferase, isozyme B: MGAT5B (113437185).

## Other genes on the map
  113441713: galactosylgalactosylxylosylprotein 3-beta-glucuronosyltransferase 1 [K00735; EC 2.4.1.135]
  B3GAT1 (113441870): galactosylgalactosylxylosylprotein 3-beta-glucuronosyltransferase 1 [K00735; EC 2.4.1.135]
  ST3GAL3 (113440699): N-acetyllactosaminide alpha-2,3-sialyltransferase (sialyltransferase 6) [K00781; EC 2.4.3.6]
  113438218: 4-galactosyl-N-acetylglucosaminide 3-alpha-L-fucosyltransferase [K03663; EC 2.4.1.152]
  FUT9 (113455380): 4-galactosyl-N-acetylglucosaminide 3-alpha-L-fucosyltransferase [K03663; EC 2.4.1.152]
  FUT4 (113440451): galactoside alpha-1,3-fucosyltransferase 4 [K07632; EC 2.4.1.-]
  B4GALT1 (113444148): beta-1,4-galactosyltransferase 1 [K07966; EC 2.4.1.22, 2.4.1.90, 2.4.1.38, 2.4.1.-]
  B4GALT2 (113440731): beta-1,4-galactosyltransferase 2 [K07967; EC 2.4.1.22, 2.4.1.90, 2.4.1.38, 2.4.1.-]
  113437428: beta-1,4-galactosyltransferase 3 [K07968; EC 2.4.1.90, 2.4.1.38, 2.4.1.-]
  113441667: beta-1,4-galactosyltransferase 3 [K07968; EC 2.4.1.90, 2.4.1.38, 2.4.1.-]
  B4GALT3 (113446590): beta-1,4-galactosyltransferase 3 [K07968; EC 2.4.1.90, 2.4.1.38, 2.4.1.-]
  CHST10 (113440891): carbohydrate 3-sulfotransferase 10 [K09674; EC 2.8.2.-]
  B3GAT2 (113432904): galactosylgalactosylxylosylprotein 3-beta-glucuronosyltransferase 2 [K10157; EC 2.4.1.135]

## Modules complete in this genome
  O-glycan biosynthesis, mannose type (core M3) (M00872)
